Cornified envelope formation - Agelaius tricolor (tricolored blackbird)
KEGG pathway atrc04382
Organism: Agelaius tricolor (tricolored blackbird) (Eukaryotes > Animals > Birds > Passeriformes)
The steps and any description are KEGG's general ones. This genome's genes are matched to them by orthology.
Only part of this genome's gene assignments is listed here.
Class: Organismal Systems > Development and regeneration

[Interactions and regulation (reference wiring, genes placed by orthology)]
- Ultra-long-chain omega-hydroxy fatty acid binds the complex of 139604760 [KRT2] + 139585773 [DSG2]/139585763 [DSG4].

[Genes]
- SPTLC3 (139587785): serine palmitoyltransferase [K00654; EC 2.3.1.50]
- SPTLC1 (139588918): serine palmitoyltransferase [K00654; EC 2.3.1.50]
- SPTLC2 (139589879): serine palmitoyltransferase [K00654; EC 2.3.1.50]
- UGCG (139588798): ceramide glucosyltransferase [K00720; EC 2.4.1.80]
- FURIN (139596642): furin [K01349; EC 3.4.21.75]
- CAPN1 (139586447): calpain-1 [K01367; EC 3.4.22.52]
- CAPN11 (139590850): calpain-1 [K01367; EC 3.4.22.52]
- 139600758: protein-arginine deiminase type-2-like [K01481; EC 3.5.3.15]
- HAL (139588690): histidine ammonia-lyase [K01745; EC 4.3.1.3]
- PPP2R1A (139586083): serine/threonine-protein phosphatase 2A regulatory subunit A [K03456]
- PPP2R2B (139597889): serine/threonine-protein phosphatase 2A regulatory subunit B [K04354]
- PPP2R2D (139599118): serine/threonine-protein phosphatase 2A regulatory subunit B [K04354]
- PPP2R2C (139599789): serine/threonine-protein phosphatase 2A regulatory subunit B [K04354]
- PPP2R2A (139603755): serine/threonine-protein phosphatase 2A regulatory subunit B [K04354]
- PPP2CB (139592006): serine/threonine-protein phosphatase 2A catalytic subunit [K04382; EC 3.1.3.16]
- PPP2CA (139597663): serine/threonine-protein phosphatase 2A catalytic subunit [K04382; EC 3.1.3.16]
- KDSR (139603004): 3-dehydrosphinganine reductase [K04708; EC 1.1.1.102]
- 139599520: transglutaminase 3 [K05620; EC 2.3.2.13]
- 139587534: transglutaminase 5 [K05622; EC 2.3.2.13]
- ABCA12 (139593451): ATP-binding cassette, subfamily A (ABC1), member 12 [K05646]
- 139585271: claudin [K06087]
- 139586516: claudin [K06087]
- 139586528: claudin [K06087]
- CLDN12 (139590956): claudin [K06087]
- CLDN10 (139591833): claudin [K06087]
- CLDN14 (139591900): claudin [K06087]
- CLDN34 (139591931): claudin [K06087]
- CLDN23 (139592607): claudin [K06087]
- 139592625: claudin [K06087]
- CLDN20 (139593760): claudin [K06087]
- CLDN18 (139594676): claudin [K06087]
- CLDN16 (139594690): claudin [K06087]
- 139594744: claudin [K06087]
- CLDN1 (139594988): claudin [K06087]
- CLDN11 (139595117): claudin [K06087]
- CLDN2 (139597106): claudin [K06087]
- CLDN5 (139598690): claudin [K06087]
- 139599903: claudin [K06087]
- 139599907: claudin [K06087]
- 139599948: claudin [K06087]
- 139600679: claudin [K06087]
- CLDN19 (139600692): claudin [K06087]
- CLDN25 (139600996): claudin [K06087]
- OCLN (139602172): occludin [K06088]
- COL4A2 (139591693): collagen type IV alpha [K06237]
- COL4A1 (139591694): collagen type IV alpha [K06237]
- COL4A3 (139594900): collagen type IV alpha [K06237]
- COL4A4 (139594901): collagen type IV alpha [K06237]
- COL4A6 (139597297): collagen type IV alpha [K06237]
- COL4A5 (139597298): collagen type IV alpha [K06237]
- LAMA3 (139585525): laminin, alpha 3/5 [K06240]
- LAMA5 (139599643): laminin, alpha 3/5 [K06240]
- LAMB3 (139601353): laminin, beta 3 [K06244]
- LAMC2 (139594057): laminin, gamma 2 [K06246]
- ITGA6 (139593676): integrin alpha-6 isoform X1 [K06485]
- ITGB4 (139602690): integrin beta-4 isoform X1 [K06525]
- 139585773: desmoglein 2 [K07597]
- 139585763: desmoglein 4 [K07599]
- COL17A1 (139599056): collagen type XVII alpha [K07603]
- 139601473: keratin, type I cytoskeletal 14 [K07604]
- 139601475: keratin, type I cytoskeletal 15-like [K07604]
- KRT18 (139604771): keratin, type I cytoskeletal 18 [K07604]
- 139604760: keratin, type II cytoskeletal 5-like [K07605]
- PRSS8 (139586212): prostasin [K08664; EC 3.4.21.-]
- ST14 (139600926): suppressor of tumorigenicity protein 14 [K08670; EC 3.4.21.109]
- EPHX2 (139584837): soluble epoxide hydrolase / lipid-phosphate phosphatase [K08726; EC 3.3.2.10, 3.1.3.76]
- SLC27A4 (139603367): solute carrier family 27 (fatty acid transporter), member 1/4 [K08745; EC 6.2.1.-]
- JUP (139601619): junction plakoglobin [K10056]
- ELOVL1 (139594416): elongation of very long chain fatty acids protein 1 [K10247; EC 2.3.1.199]
- 139585352: elongation of very long chain fatty acids protein 4 [K10249; EC 2.3.1.199]
- ELOVL4 (139598165): elongation of very long chain fatty acids protein 4 [K10249; EC 2.3.1.199]
- DSP (139602461): desmoplakin [K10381]
- 139597438: dystonin [K10382]
- EVPL (139602722): envoplakin [K10383]
- PPL (139598305): periplakin [K10386]
- PLEC (139585402): plectin [K10388]
- PPP2R3B (139585482): serine/threonine-protein phosphatase 2A regulatory subunit B'' [K11583]
- PPP2R3C (139589964): serine/threonine-protein phosphatase 2A regulatory subunit B'' [K11583]
- PPP2R3A (139594841): serine/threonine-protein phosphatase 2A regulatory subunit B'' [K11583]
- PPP2R5D (139586529): serine/threonine-protein phosphatase 2A regulatory subunit B' [K11584]
- PPP2R5E (139589692): serine/threonine-protein phosphatase 2A regulatory subunit B' [K11584]
- PPP2R5A (139589748): serine/threonine-protein phosphatase 2A regulatory subunit B' [K11584]
- PPP2R5C (139589765): serine/threonine-protein phosphatase 2A regulatory subunit B' [K11584]
- PKP2 (139587824): plakophilin 2 [K12642]
- ABHD5 (139591160): abhydrolase domain-containing protein 5 [K13699; EC 2.3.1.51]
- COL7A1 (139595899): collagen type VII alpha [K16628]
- 139589307: non-lysosomal glucosylceramidase [K17108; EC 3.2.1.45]
- S100A10 (139605492): protein S100-A10 [K17274]
- 139586525: hydroperoxy icosatetraenoate dehydratase/isomerase [K18684; EC 4.2.1.152, 5.4.4.7]
- S100A11 (139585009): protein S100-A11/13 [K23765]
- S100A16 (139585101): protein S100-A16 [K23768]
- CERS3 (139596747): very-long-chain ceramide synthase / ultra-long-chain ceramide synthase [K24622; EC 2.3.1.297, 2.3.1.298]
- KAZN (139600726): kazrin [K28344]
- PKP3 (139590495): plakophilin 3 [K28841]
